One subsystem of cokagem C.okamuranus carotenoid curated, a genome-scale metabolic model of Cladosiphon okamuranus: 6 reactions and 15 genes.

reaction | equation | compartment | EC | gene rule | PMID
fatty-acyl coenzyme A oxidase | oxygen + 6-cis-tridecenoyl-CoA => hydrogen peroxide + 2-trans,6-cis-tridecadienoyl-CoA | cytosol | - | (g5605.t1) or (g7974.t1) or (g7974.t2) or (g18806.t1) or (g18806.t3) or (g18806.t2) | -
trans--2-enoyl-CoA hydratase 2 | 2-trans,6-cis-tridecadienoyl-CoA + H2O => (3R)-hydroxy, 6-cis-tridecenoyl-CoA | cytosol | - | (g9620.t1) or (g10495.t1) or (g10495.t2) | -
acetyl-CoA C-acyltransferase | 6-cis, 3-oxo-tridecenoyl-CoA + coenzyme A => acetyl-CoA + 4-cis-undecenoyl-CoA | cytosol | - | (g14099.t1) or (g17267.t1) or (g13201.t1) or (g7984.t1) | -
fatty acyl-CoA oxidase | 4-cis-undecenoyl-CoA + oxygen => hydrogen peroxide + 2-trans, 4-cis-undecadienoyl-CoA | cytosol | - | (g5605.t1) or (g7974.t1) or (g7974.t2) or (g18806.t1) or (g18806.t3) or (g18806.t2) | -
2,4-dienoyl-CoA reductase | 2-trans, 4-cis-undecadienoyl-CoA + H+ + NADPH => (3E)-undec-3-enoyl-CoA + NADP+ | cytosol | - | (g15571.t1) or (g3847.t1) | -
trans--2-enoyl-CoA hydratase 2 | (3E)-undec-2-enoyl-CoA + H2O => (3R)-hydroxy-undecanoyl-CoA | cytosol | - | (g9620.t1) or (g10495.t1) or (g10495.t2) | -

Genes: g5605.t1, g7974.t1, g7974.t2, g18806.t1, g18806.t3, g18806.t2, g9620.t1, g10495.t1, g10495.t2, g14099.t1, g17267.t1, g13201.t1, g7984.t1, g15571.t1, g3847.t1

Subsystem: 10-cis-heptadecenoyl-CoA degradation (yeast)